Organism: Paraburkholderia ginsengisoli. Proteins placed by automatic annotation (unreviewed entries).

Sub-pathway: 5-aminolevulinate from L-glutamyl-tRNA(Glu)
Step 1 of 2: glutamyl-tRNA reductase (EC 1.2.1.70). Genes: hemA (I6I06_13805, A0A7T4T804)
  (S)-4-amino-5-oxopentanoate + tRNA(Glu) + NADP(+) = L-glutamyl-tRNA(Glu) + NADPH + H(+) [RHEA:12344]
Step 2 of 2: glutamate-1-semialdehyde 2,1-aminomutase (EC 5.4.3.8). Genes: hemL (I6I06_15975, A0A7T4N1Y7)
  (S)-4-amino-5-oxopentanoate = 5-aminolevulinate [RHEA:14265]

Sub-pathway: coproporphyrinogen-III from 5-aminolevulinate
Step 1 of 4: porphobilinogen synthase (EC 4.2.1.24). Genes: hemB (I6I06_13345, A0A7T4N118)
  2 5-aminolevulinate = porphobilinogen + 2 H2O + H(+) [RHEA:24064]
Step 2 of 4: hydroxymethylbilane synthase (EC 2.5.1.61). Genes: hemC (I6I06_07710, A0A7T4N502)
  4 porphobilinogen + H2O = hydroxymethylbilane + 4 NH4(+) [RHEA:13185]
Step 4 of 4: uroporphyrinogen decarboxylase (EC 4.1.1.37). Genes: hemE (I6I06_11790, A0A7T4N0J6)
  uroporphyrinogen III + 4 H(+) = coproporphyrinogen III + 4 CO2 [RHEA:19865]

Sub-pathway: protoporphyrinogen-IX from coproporphyrinogen-III (AdoMet route)
Step 1 of 1: coproporphyrinogen dehydrogenase (EC 1.3.98.3). Genes: hemN (I6I06_15865, A0A7T4T8T8)
  coproporphyrinogen III + 2 S-adenosyl-L-methionine = protoporphyrinogen IX + 2 5'-deoxyadenosine + 2 L-methionine + 2 CO2 [RHEA:15425]

Sub-pathway: protoporphyrinogen-IX from coproporphyrinogen-III (O2 route)
Step 1 of 1: coproporphyrinogen oxidase (EC 1.3.3.3). Genes: hemF (I6I06_07000, A0A7T4N4T9)
  coproporphyrinogen III + O2 + 2 H(+) = protoporphyrinogen IX + 2 CO2 + 2 H2O [RHEA:18257]

Sub-pathway: protoporphyrin-IX from protoporphyrinogen-IX
Step 1 of 1. Genes: I6I06_14545 (A0A7T4T8J2)
  protoporphyrinogen IX + 3 A = protoporphyrin IX + 3 AH2 [RHEA:62000]

Pathway: protoporphyrin-IX biosynthesis (porphyrin-containing compound metabolism) in Paraburkholderia ginsengisoli.
